Regulon: Bradi1g48400 targets
Species: Brachypodium distachyon
Database: PlantRegMap
Method: promoter motif matches that lie in conserved elements or pass the FunTFBS conservation filter

Targets with a functional binding site (FunTFBS) (6):
Bradi2g17830, Bradi1g47710, Bradi1g28280, Bradi2g57201, Bradi3g17935, Bradi3g32970

Targets with a motif in a conserved element (81):
Bradi1g68270, Bradi3g37000, Bradi1g53580, Bradi1g04510, Bradi2g25030, Bradi2g26200, Bradi3g36380, Bradi3g58980, Bradi2g38640, Bradi1g66875, Bradi1g13765, Bradi2g50840, Bradi3g53100, Bradi5g25310, Bradi1g07780, Bradi2g06400, Bradi4g03520, Bradi2g52210, Bradi5g22310, Bradi2g12395, Bradi1g26940, Bradi2g05226, Bradi2g56900, Bradi1g62860, Bradi3g07730,
Bradi1g67687, Bradi3g14040, Bradi2g49291, Bradi4g42080, Bradi2g01440, Bradi2g14801, Bradi4g34140, Bradi3g03753, Bradi1g07441, Bradi4g34650, Bradi1g20799, Bradi1g60030, Bradi5g19630, Bradi2g23060, Bradi2g37310, Bradi3g14000, Bradi3g50120, Bradi1g52540, Bradi4g00790, Bradi3g31960, Bradi4g29980, Bradi1g71070, Bradi1g13760, Bradi1g69155, Bradi4g31820,
Bradi2g61100, Bradi3g50220, Bradi3g33950, Bradi4g01020, Bradi3g37940, Bradi2g03624, Bradi3g42800, Bradi3g40640, Bradi3g09650, Bradi5g25930, Bradi2g05832, Bradi1g18460, Bradi1g23180, Bradi3g49260, Bradi1g24620, Bradi2g45355, Bradi1g64687, Bradi2g57240, Bradi2g51870, Bradi5g08950, Bradi2g53260, Bradi2g14840, Bradi2g47440, Bradi5g21488, Bradi3g45070,
Bradi1g45470, Bradi2g13422, Bradi1g59020, Bradi1g17710, Bradi1g52187, Bradi2g58100
